Pathway: Spliceosome - Mirounga leonina (Southern elephant seal) (part 1 of 2)
KEGG pathway mlx03040
Organism: Mirounga leonina (Southern elephant seal) (Eukaryotes > Animals > Mammals > Carnivora)
The steps and any description are KEGG's general ones. This genome's genes are matched to them by orthology.
Class: Genetic Information Processing > Transcription

After transcription, eukaryotic mRNA precursors contain protein-coding exons and noncoding introns. In the following splicing, introns are excised and exons are joined by a macromolecular complex, the spliceosome. The standard spliceosome is made up of five small nuclear ribonucleoproteins (snRNPs), U1, U2, U4, U5, and U6 snRNPs, and several spliceosome-associated proteins (SAPs). Spliceosomes are not a simple stable complex, but a dynamic family of particles that assemble on the mRNA precursor and help fold it into a conformation that allows transesterification to proceed. Various spliceosome forms (e.g. A-, B- and C-complexes) have been identified.

[Genes]
117997545: U2 spliceosomal RNA [K14277]
117997548: U4 spliceosomal RNA [K14278]
117997550: U6 spliceosomal RNA [K14280]
117997551: U6 spliceosomal RNA [K14280]
117997552: U6 spliceosomal RNA [K14280]
117997553: U6 spliceosomal RNA [K14280]
117997554: U6 spliceosomal RNA [K14280]
117997555: U6 spliceosomal RNA [K14280]
117997556: U6 spliceosomal RNA [K14280]
117997558: U6 spliceosomal RNA [K14280]
117997559: U6 spliceosomal RNA [K14280]
117997560: U6 spliceosomal RNA [K14280]
117997561: U6 spliceosomal RNA [K14280]
117997760: U2 spliceosomal RNA [K14277]
PRPF31 (117997830): U4/U6 small nuclear ribonucleoprotein Prp31 [K12844]
U2AF2 (117997836): splicing factor U2AF 65 kDa subunit isoform X1 [K12837]
SNRPD2 (117998161): small nuclear ribonucleoprotein Sm D2 [K11096]
SNRNP70 (117998251): U1 small nuclear ribonucleoprotein 70 kDa isoform X1 [K11093]
117998382: U6 spliceosomal RNA [K14280]
117998383: U6 spliceosomal RNA [K14280]
117998385: U6 spliceosomal RNA [K14280]
117998386: U6 spliceosomal RNA [K14280]
117998387: U6 spliceosomal RNA [K14280]
117998388: U6 spliceosomal RNA [K14280]
117998389: U6 spliceosomal RNA [K14280]
117998391: U6 spliceosomal RNA [K14280]
117998392: U1 spliceosomal RNA [K14276]
117998393: U6 spliceosomal RNA [K14280]
117998409: U4 spliceosomal RNA [K14278]
117998449: U6 spliceosomal RNA [K14280]
117998450: U6 spliceosomal RNA [K14280]
SNU13 (117998626): NHP2-like protein 1 isoform X1 [K12845]
PHF5A (117998632): PHD finger-like domain-containing protein 5A isoform X1 [K12834]
117998686: U6 spliceosomal RNA [K14280]
117998691: U6 spliceosomal RNA [K14280]
117998751: U1 spliceosomal RNA [K14276]
117998756: U2 spliceosomal RNA [K14277]
117998816: U4 spliceosomal RNA [K14278]
117998826: U4 spliceosomal RNA [K14278]
117998842: U4 spliceosomal RNA [K14278]
117998849: U6 spliceosomal RNA [K14280]
117998852: U6 spliceosomal RNA [K14280]
117998858: U6 spliceosomal RNA [K14280]
117998862: U6 spliceosomal RNA [K14280]
117998864: U6 spliceosomal RNA [K14280]
117998869: U6 spliceosomal RNA [K14280]
117998874: U6 spliceosomal RNA [K14280]
117998877: U6 spliceosomal RNA [K14280]
117998883: U6 spliceosomal RNA [K14280]
117998893: U6 spliceosomal RNA [K14280]
117998901: U6 spliceosomal RNA [K14280]
117998906: U6 spliceosomal RNA [K14280]
117998912: U6 spliceosomal RNA [K14280]
117998918: U6 spliceosomal RNA [K14280]
117998922: U6 spliceosomal RNA [K14280]
117998930: U6 spliceosomal RNA [K14280]
117998939: U4 spliceosomal RNA [K14278]
117998940: U4 spliceosomal RNA [K14278]
117998942: U4 spliceosomal RNA [K14278]
117998944: U6 spliceosomal RNA [K14280]
117998945: U6 spliceosomal RNA [K14280]
117998946: U6 spliceosomal RNA [K14280]
117998947: U6 spliceosomal RNA [K14280]
117998948: U6 spliceosomal RNA [K14280]
117998949: U6 spliceosomal RNA [K14280]
117998951: U6 spliceosomal RNA [K14280]
117998952: U6 spliceosomal RNA [K14280]
117998953: U6 spliceosomal RNA [K14280]
117998954: U6 spliceosomal RNA [K14280]
117998955: U6 spliceosomal RNA [K14280]
117998957: U6 spliceosomal RNA [K14280]
117998963: U6 spliceosomal RNA [K14280]
117998974: U6 spliceosomal RNA [K14280]
117999072: heterogeneous nuclear ribonucleoprotein A3-like [K12741]
117999093: U6 spliceosomal RNA [K14280]
117999094: U6 spliceosomal RNA [K14280]
117999096: U6 spliceosomal RNA [K14280]
117999097: U6 spliceosomal RNA [K14280]
117999098: U6 spliceosomal RNA [K14280]
117999208: small nuclear ribonucleoprotein E [K11097]
BUD31 (117999371): protein BUD31 homolog isoform X1 [K12873]
FUS (117999562): RNA-binding protein FUS isoform X1 [K13098]
117999686: U6 spliceosomal RNA [K14280]
117999687: U6 spliceosomal RNA [K14280]
117999688: U6 spliceosomal RNA [K14280]
117999689: U6 spliceosomal RNA [K14280]
117999690: U6 spliceosomal RNA [K14280]
117999691: U6 spliceosomal RNA [K14280]
117999692: U6 spliceosomal RNA [K14280]
117999693: U6 spliceosomal RNA [K14280]
117999694: U6 spliceosomal RNA [K14280]
117999701: U2 spliceosomal RNA [K14277]
SNRPD3 (117999857): small nuclear ribonucleoprotein Sm D3 [K11088]
117999936: U6 snRNA-associated Sm-like protein LSm3 [K12622]
118000199: U4 spliceosomal RNA [K14278]
118000200: U6 spliceosomal RNA [K14280]
118000202: U6 spliceosomal RNA [K14280]
118000203: U6 spliceosomal RNA [K14280]
RBM8A (118000270): RNA-binding protein 8A isoform X1 [K12876]
SF3B4 (118000284): splicing factor 3B subunit 4 [K12831]
PRPF3 (118000298): U4/U6 small nuclear ribonucleoprotein Prp3 isoform X1 [K12843]
118000400: U1 spliceosomal RNA [K14276]
118000401: U6 spliceosomal RNA [K14280]
118000402: U6 spliceosomal RNA [K14280]
118000403: U6 spliceosomal RNA [K14280]
118000405: U1 spliceosomal RNA [K14276]
118000406: U2 spliceosomal RNA [K14277]
118000409: U6 spliceosomal RNA [K14280]
118000442: U2 spliceosomal RNA [K14277]
118000443: U6 spliceosomal RNA [K14280]
118000445: U6 spliceosomal RNA [K14280]
BCAS2 (118000499): pre-mRNA-splicing factor SPF27 isoform X1 [K12861]
118000536: U4 spliceosomal RNA [K14278]
118000537: U6 spliceosomal RNA [K14280]
PPIL1 (118000694): peptidyl-prolyl cis-trans isomerase-like 1 [K12733; EC 5.2.1.8]
118000756: small nuclear ribonucleoprotein E-like [K11097]
118000798: heterogeneous nuclear ribonucleoprotein A1-like [K12741]
SNRPC (118000840): U1 small nuclear ribonucleoprotein C [K11095]
SF3B5 (118000966): splicing factor 3B subunit 5 [K12832]
118001215: heterogeneous nuclear ribonucleoprotein A1-like [K12741]
CDC5L (118001473): cell division cycle 5-like protein isoform X1 [K12860]
CDC40 (118001591): pre-mRNA-processing factor 17 [K12816]
SRSF3 (118001630): serine/arginine-rich splicing factor 3 [K12892]
118001635: U4 spliceosomal RNA [K14278]
118001638: U4 spliceosomal RNA [K14278]
118001639: U4 spliceosomal RNA [K14278]
118001643: U5 spliceosomal RNA [K14279]
118001646: U6 spliceosomal RNA [K14280]
118001647: U6 spliceosomal RNA [K14280]
118001648: U6 spliceosomal RNA [K14280]
118001649: U6 spliceosomal RNA [K14280]
118001650: U6 spliceosomal RNA [K14280]
118001651: U6 spliceosomal RNA [K14280]
118001652: U6 spliceosomal RNA [K14280]
118001654: U6 spliceosomal RNA [K14280]
118001655: U6 spliceosomal RNA [K14280]
118001656: U6 spliceosomal RNA [K14280]
118001657: U6 spliceosomal RNA [K14280]
118001658: U6 spliceosomal RNA [K14280]
118001659: U6 spliceosomal RNA [K14280]
118001660: U6 spliceosomal RNA [K14280]
118001661: U6 spliceosomal RNA [K14280]
118001662: U6 spliceosomal RNA [K14280]
118001663: U6 spliceosomal RNA [K14280]
118001664: U6 spliceosomal RNA [K14280]
118001665: U6 spliceosomal RNA [K14280]
118001666: U6 spliceosomal RNA [K14280]
118001667: U6 spliceosomal RNA [K14280]
118001668: U6 spliceosomal RNA [K14280]
118001669: U6 spliceosomal RNA [K14280]
118001671: U6 spliceosomal RNA [K14280]
118001672: U6 spliceosomal RNA [K14280]
118001673: U6 spliceosomal RNA [K14280]
118001674: U6 spliceosomal RNA [K14280]
118001675: U6 spliceosomal RNA [K14280]
118001676: U6 spliceosomal RNA [K14280]
118001677: U6 spliceosomal RNA [K14280]
118001678: U6 spliceosomal RNA [K14280]
118001679: U6 spliceosomal RNA [K14280]
118001680: U6 spliceosomal RNA [K14280]
118001681: U6 spliceosomal RNA [K14280]
118001682: U6 spliceosomal RNA [K14280]
118001683: U6 spliceosomal RNA [K14280]
118001684: U6 spliceosomal RNA [K14280]
118001685: U6 spliceosomal RNA [K14280]
118001686: U6 spliceosomal RNA [K14280]
118001687: U6 spliceosomal RNA [K14280]
118001688: U6 spliceosomal RNA [K14280]
118001690: U6 spliceosomal RNA [K14280]
118001691: U6 spliceosomal RNA [K14280]
118001692: U6 spliceosomal RNA [K14280]
118001693: U6 spliceosomal RNA [K14280]
118001695: U6 spliceosomal RNA [K14280]
118001697: U6 spliceosomal RNA [K14280]
118001699: U6 spliceosomal RNA [K14280]
118001700: U6 spliceosomal RNA [K14280]
118001701: U6 spliceosomal RNA [K14280]
118001702: U6 spliceosomal RNA [K14280]
118001722: U1 spliceosomal RNA [K14276]
118001724: U2 spliceosomal RNA [K14277]
118001739: U4 spliceosomal RNA [K14278]
118001740: U4 spliceosomal RNA [K14278]
118001741: U4 spliceosomal RNA [K14278]
118001745: U4 spliceosomal RNA [K14278]
118001750: U4 spliceosomal RNA [K14278]
118001752: U6 spliceosomal RNA [K14280]
118001756: U4 spliceosomal RNA [K14278]
118001870: U6 spliceosomal RNA [K14280]
118001871: U6 spliceosomal RNA [K14280]
118001872: U6 spliceosomal RNA [K14280]
118001878: U4 spliceosomal RNA [K14278]
118001990: U6 spliceosomal RNA [K14280]
118001991: U6 spliceosomal RNA [K14280]
118001996: U4 spliceosomal RNA [K14278]
118001998: U6 spliceosomal RNA [K14280]
RBM25 (118002433): RNA-binding protein 25 isoform X1 [K12822]
SNW1 (118002538): SNW domain-containing protein 1 isoform X1 [K06063]
SRSF5 (118002687): serine/arginine-rich splicing factor 5 [K12893]
118002720: U1 spliceosomal RNA [K14276]
118002742: U2 spliceosomal RNA [K14277]
118002779: U6 spliceosomal RNA [K14280]
118002780: U6 spliceosomal RNA [K14280]
118002781: U6 spliceosomal RNA [K14280]
118002782: U6 spliceosomal RNA [K14280]
118002783: U6 spliceosomal RNA [K14280]
118002784: U6 spliceosomal RNA [K14280]
118002785: U6 spliceosomal RNA [K14280]
118002786: U6 spliceosomal RNA [K14280]
118002787: U6 spliceosomal RNA [K14280]
118002788: U6 spliceosomal RNA [K14280]
118002789: U6 spliceosomal RNA [K14280]
118002790: U6 spliceosomal RNA [K14280]
118002791: U6 spliceosomal RNA [K14280]
118002792: U6 spliceosomal RNA [K14280]
118002793: U6 spliceosomal RNA [K14280]
118002795: U6 spliceosomal RNA [K14280]
118002796: U6 spliceosomal RNA [K14280]
118002797: U6 spliceosomal RNA [K14280]
118002799: U6 spliceosomal RNA [K14280]
118002800: U6 spliceosomal RNA [K14280]
118002801: U6 spliceosomal RNA [K14280]
118002802: U6 spliceosomal RNA [K14280]
118002803: U6 spliceosomal RNA [K14280]
118002804: U6 spliceosomal RNA [K14280]
118002853: U6 spliceosomal RNA [K14280]
118002854: U6 spliceosomal RNA [K14280]
118002855: U6 spliceosomal RNA [K14280]
118002897: U6 spliceosomal RNA [K14280]
118002898: U6 spliceosomal RNA [K14280]
118002899: U6 spliceosomal RNA [K14280]
118002907: U6 spliceosomal RNA [K14280]
118002908: U6 spliceosomal RNA [K14280]
118002914: U6 spliceosomal RNA [K14280]
118002916: U6 spliceosomal RNA [K14280]
118003006: small nuclear ribonucleoprotein G-like [K11099]
HNRNPC (118003358): heterogeneous nuclear ribonucleoproteins C1/C2 isoform X1 [K12884]
118003427: U6 snRNA-associated Sm-like protein LSm3 [K12622]
ACIN1 (118003463): apoptotic chromatin condensation inducer in the nucleus [K12875]
AQR (118003655): RNA helicase aquarius [K12874]
118003762: U6 spliceosomal RNA [K14280]
118003763: U6 spliceosomal RNA [K14280]
118003765: U6 spliceosomal RNA [K14280]
118003769: U6 spliceosomal RNA [K14280]
118003770: U6 spliceosomal RNA [K14280]
118003773: U6 spliceosomal RNA [K14280]
118003792: U1 spliceosomal RNA [K14276]
118003793: U1 spliceosomal RNA [K14276]
118003794: U2 spliceosomal RNA [K14277]
118003795: U2 spliceosomal RNA [K14277]
118003814: U5 spliceosomal RNA [K14279]
118003815: U5 spliceosomal RNA [K14279]
118003817: U6 spliceosomal RNA [K14280]
118003818: U6 spliceosomal RNA [K14280]
118003819: U6 spliceosomal RNA [K14280]
118003820: U6 spliceosomal RNA [K14280]
118003821: U6 spliceosomal RNA [K14280]
118003822: U6 spliceosomal RNA [K14280]
118003823: U6 spliceosomal RNA [K14280]
118003824: U6 spliceosomal RNA [K14280]
118003825: U6 spliceosomal RNA [K14280]
118003826: U6 spliceosomal RNA [K14280]
118003827: U6 spliceosomal RNA [K14280]
118003828: U6 spliceosomal RNA [K14280]
118003829: U6 spliceosomal RNA [K14280]
118003832: U6 spliceosomal RNA [K14280]
118003833: U6 spliceosomal RNA [K14280]
118003834: U6 spliceosomal RNA [K14280]
118004210: heterogeneous nuclear ribonucleoprotein A1-like [K12741]
118004243: heterogeneous nuclear ribonucleoprotein A1-like [K12741]
118004344: U6 spliceosomal RNA [K14280]
118004345: U6 spliceosomal RNA [K14280]
118004346: U6 spliceosomal RNA [K14280]
118004347: U6 spliceosomal RNA [K14280]
118004348: U6 spliceosomal RNA [K14280]
118004349: U1 spliceosomal RNA [K14276]
118004350: U6 spliceosomal RNA [K14280]
118004351: U6 spliceosomal RNA [K14280]
118004352: U6 spliceosomal RNA [K14280]
118004355: U6 spliceosomal RNA [K14280]
118004356: U6 spliceosomal RNA [K14280]
118004357: U6 spliceosomal RNA [K14280]
118004358: U6 spliceosomal RNA [K14280]
118004362: U1 spliceosomal RNA [K14276]
118004368: U2 spliceosomal RNA [K14277]
118004383: U2 small nuclear ribonucleoprotein B'' [K11094]
SNRPD1 (118004440): small nuclear ribonucleoprotein Sm D1 [K11087]
TXNL4A (118004616): thioredoxin-like protein 4A isoform X1 [K12859]
THOC1 (118004633): THO complex subunit 1 isoform X1 [K12878]
118004646: U6 snRNA-associated Sm-like protein LSm3 [K12622]
U2SURP (118004762): U2 snRNP-associated SURP motif-containing protein isoform X1 [K12842]
118004789: U6 spliceosomal RNA [K14280]
118004792: U6 spliceosomal RNA [K14280]
118004793: U6 spliceosomal RNA [K14280]
118004813: U1 spliceosomal RNA [K14276]
118004814: U1 spliceosomal RNA [K14276]
118004815: U2 spliceosomal RNA [K14277]
118004816: U2 spliceosomal RNA [K14277]
118004826: U4 spliceosomal RNA [K14278]
118004829: U4 spliceosomal RNA [K14278]
118004830: U4 spliceosomal RNA [K14278]
118004832: U6 spliceosomal RNA [K14280]
118004833: U6 spliceosomal RNA [K14280]
118004834: U6 spliceosomal RNA [K14280]
118004836: U6 spliceosomal RNA [K14280]
118004837: U6 spliceosomal RNA [K14280]
118004838: U6 spliceosomal RNA [K14280]
118004839: U6 spliceosomal RNA [K14280]
118004840: U6 spliceosomal RNA [K14280]
118004841: U6 spliceosomal RNA [K14280]
118004842: U6 spliceosomal RNA [K14280]
118004843: U6 spliceosomal RNA [K14280]
118004844: U6 spliceosomal RNA [K14280]
118004846: U6 spliceosomal RNA [K14280]
118004847: U6 spliceosomal RNA [K14280]
118004848: U6 spliceosomal RNA [K14280]
118004849: U6 spliceosomal RNA [K14280]
118004850: U6 spliceosomal RNA [K14280]
118004852: U6 spliceosomal RNA [K14280]
118004853: U6 spliceosomal RNA [K14280]
118004854: U6 spliceosomal RNA [K14280]
118004855: U6 spliceosomal RNA [K14280]
LSM4 (118005132): U6 snRNA-associated Sm-like protein LSm4 isoform X1 [K12623]
118005205: heterogeneous nuclear ribonucleoprotein A1-like [K12741]
LSM7 (118005336): U6 snRNA-associated Sm-like protein LSm7 [K12626]
CCDC12 (118005372): coiled-coil domain-containing protein 12 [K12871]
LSM3 (118005492): U6 snRNA-associated Sm-like protein LSm3 [K12622]
ISY1 (118005659): pre-mRNA-splicing factor ISY1 homolog [K12870]
SF3A2 (118005688): splicing factor 3A subunit 2 [K12826]
CHERP (118005756): calcium homeostasis endoplasmic reticulum protein isoform X1 [K12841]
XAB2 (118005879): pre-mRNA-splicing factor SYF1 [K12867]
HNRNPM (118005890): heterogeneous nuclear ribonucleoprotein M isoform X1 [K12887]
118006104: U6 spliceosomal RNA [K14280]
118006106: U6 spliceosomal RNA [K14280]
118006107: U6 spliceosomal RNA [K14280]
118006108: U6 spliceosomal RNA [K14280]
118006109: U6 spliceosomal RNA [K14280]
118006110: U6 spliceosomal RNA [K14280]
118006112: U6 spliceosomal RNA [K14280]
118006113: U6 spliceosomal RNA [K14280]
118006114: U6 spliceosomal RNA [K14280]
118006115: U6 spliceosomal RNA [K14280]
118006116: U6 spliceosomal RNA [K14280]
118006117: U6 spliceosomal RNA [K14280]
118006118: U6 spliceosomal RNA [K14280]
118006120: U6 spliceosomal RNA [K14280]
118006121: U6 spliceosomal RNA [K14280]
118006123: U6 spliceosomal RNA [K14280]
118006124: U6 spliceosomal RNA [K14280]
118006126: U6 spliceosomal RNA [K14280]
118006127: U6 spliceosomal RNA [K14280]
118006130: U6 spliceosomal RNA [K14280]
118006293: small nuclear ribonucleoprotein G-like [K11099]
118006311: U4 spliceosomal RNA [K14278]
118006312: U4 spliceosomal RNA [K14278]
118006313: U6 spliceosomal RNA [K14280]
118006315: U6 spliceosomal RNA [K14280]
118006316: U6 spliceosomal RNA [K14280]
118006325: U2 spliceosomal RNA [K14277]
118006444: U6 spliceosomal RNA [K14280]
118006445: U6 spliceosomal RNA [K14280]
118006446: U6 spliceosomal RNA [K14280]
118006449: U6 spliceosomal RNA [K14280]
118006457: U2 spliceosomal RNA [K14277]
118006577: U6 spliceosomal RNA [K14280]
118006578: U6 spliceosomal RNA [K14280]
118006579: U6 spliceosomal RNA [K14280]
118006581: U6 spliceosomal RNA [K14280]
118006589: U2 spliceosomal RNA [K14277]
118006614: pre-mRNA-splicing factor RBM22/SLT11 [K12872]
118006701: U6 spliceosomal RNA [K14280]
118006702: U6 spliceosomal RNA [K14280]
118006704: U6 spliceosomal RNA [K14280]
118006705: U6 spliceosomal RNA [K14280]
118006707: U6 spliceosomal RNA [K14280]
118006711: U2 spliceosomal RNA [K14277]
118006743: pre-mRNA-splicing factor RBM22/SLT11 [K12872]
118006832: U6 spliceosomal RNA [K14280]
118006834: U6 spliceosomal RNA [K14280]
118006836: U6 spliceosomal RNA [K14280]
118006838: U6 spliceosomal RNA [K14280]
118006839: U6 spliceosomal RNA [K14280]
118006843: U2 spliceosomal RNA [K14277]
TRA2B (118006916): transformer-2 protein homolog beta isoform X1 [K12897]
NCBP2 (118006970): nuclear cap-binding protein subunit 2 [K12883]
118007144: U6 spliceosomal RNA [K14280]
118007145: U6 spliceosomal RNA [K14280]
118007146: U6 spliceosomal RNA [K14280]
118007147: U6 spliceosomal RNA [K14280]
118007148: U6 spliceosomal RNA [K14280]
118007149: U6 spliceosomal RNA [K14280]
118007150: U6 spliceosomal RNA [K14280]
118007151: U6 spliceosomal RNA [K14280]
118007152: U6 spliceosomal RNA [K14280]
118007153: U6 spliceosomal RNA [K14280]
118007154: U6 spliceosomal RNA [K14280]
118007155: U6 spliceosomal RNA [K14280]
118007156: U6 spliceosomal RNA [K14280]
118007158: U6 spliceosomal RNA [K14280]
118007159: U6 spliceosomal RNA [K14280]
118007160: U6 spliceosomal RNA [K14280]
118007161: U6 spliceosomal RNA [K14280]
118007162: U6 spliceosomal RNA [K14280]
118007164: U6 spliceosomal RNA [K14280]
118007166: U6 spliceosomal RNA [K14280]
118007167: U6 spliceosomal RNA [K14280]
118007168: U6 spliceosomal RNA [K14280]
118007169: U6 spliceosomal RNA [K14280]
118007170: U6 spliceosomal RNA [K14280]
118007171: U6 spliceosomal RNA [K14280]
118007172: U6 spliceosomal RNA [K14280]
118007178: U6 spliceosomal RNA [K14280]
118007179: U6 spliceosomal RNA [K14280]
118007181: U6 spliceosomal RNA [K14280]
118007182: U6 spliceosomal RNA [K14280]
118007183: U6 spliceosomal RNA [K14280]
118007184: U6 spliceosomal RNA [K14280]
118007219: U1 spliceosomal RNA [K14276]
118007222: U2 spliceosomal RNA [K14277]
118007223: U2 spliceosomal RNA [K14277]
118007235: U4 spliceosomal RNA [K14278]
118007236: U4 spliceosomal RNA [K14278]
118007239: U4 spliceosomal RNA [K14278]
118007241: U4 spliceosomal RNA [K14278]
118007246: U4 spliceosomal RNA [K14278]
118007251: U4 spliceosomal RNA [K14278]
118007252: U4 spliceosomal RNA [K14278]
118007306: U6 spliceosomal RNA [K14280]
118007307: U6 spliceosomal RNA [K14280]
118007312: U6 spliceosomal RNA [K14280]
118007313: U6 spliceosomal RNA [K14280]
118007314: U6 spliceosomal RNA [K14280]
118007332: U6 spliceosomal RNA [K14280]
118007363: U6 spliceosomal RNA [K14280]
118007364: U6 spliceosomal RNA [K14280]
118007368: U6 spliceosomal RNA [K14280]
118007369: U6 spliceosomal RNA [K14280]
118007370: U6 spliceosomal RNA [K14280]
118007375: U6 spliceosomal RNA [K14280]
118007381: U6 spliceosomal RNA [K14280]
118007425: small nuclear ribonucleoprotein F [K11098]
118007508: U5 spliceosomal RNA [K14279]
SF3B6 (118007644): splicing factor 3B subunit 6 [K12833]
118007776: U6 snRNA-associated Sm-like protein LSm3 [K12622]
SRSF7 (118007791): serine/arginine-rich splicing factor 7 isoform X1 [K12896]
SNRNP200 (118007822): U5 small nuclear ribonucleoprotein 200 kDa helicase [K12854; EC 5.6.2.6]
USP39 (118007906): U4/U6.U5 tri-snRNP-associated protein 2 [K12847]
118007929: U1 small nuclear ribonucleoprotein C [K11095]
SNRPG (118008002): small nuclear ribonucleoprotein G [K11099]
PCBP1 (118008007): poly(rC)-binding protein 1 [K12889]
118008012: U6 spliceosomal RNA [K14280]
SNRNP27 (118008013): U4/U6.U5 small nuclear ribonucleoprotein 27 kDa protein [K12846]
118008019: U6 spliceosomal RNA [K14280]
118008024: U6 spliceosomal RNA [K14280]
118008031: U6 spliceosomal RNA [K14280]
118008036: U6 spliceosomal RNA [K14280]
118008044: U6 spliceosomal RNA [K14280]
118008058: U6 spliceosomal RNA [K14280]
118008060: U6 spliceosomal RNA [K14280]
118008064: U6 spliceosomal RNA [K14280]
118008068: U6 spliceosomal RNA [K14280]
118008234: peptidyl-prolyl isomerase H (cyclophilin H) [K09567; EC 5.2.1.8]
118008312: U6 spliceosomal RNA [K14280]
118008313: U6 spliceosomal RNA [K14280]
118008314: U6 spliceosomal RNA [K14280]
118008315: U6 spliceosomal RNA [K14280]
118008316: U6 spliceosomal RNA [K14280]
118008317: U6 spliceosomal RNA [K14280]
118008318: U6 spliceosomal RNA [K14280]
118008320: U6 spliceosomal RNA [K14280]
118008321: U6 spliceosomal RNA [K14280]
118008322: U6 spliceosomal RNA [K14280]
118008324: U6 spliceosomal RNA [K14280]
118008325: U6 spliceosomal RNA [K14280]
118008348: U2 spliceosomal RNA [K14277]
118008349: U2 spliceosomal RNA [K14277]
118008350: U2 spliceosomal RNA [K14277]
118008353: U2 spliceosomal RNA [K14277]
118008355: U2 spliceosomal RNA [K14277]
118008366: U4 spliceosomal RNA [K14278]
118008367: U4 spliceosomal RNA [K14278]
118008369: U4 spliceosomal RNA [K14278]
118008373: U4 spliceosomal RNA [K14278]
118008375: U6 spliceosomal RNA [K14280]
118008376: U6 spliceosomal RNA [K14280]
118008377: U6 spliceosomal RNA [K14280]
118008378: U6 spliceosomal RNA [K14280]
118008379: U6 spliceosomal RNA [K14280]
118008380: U6 spliceosomal RNA [K14280]
118008381: U6 spliceosomal RNA [K14280]
118008382: U6 spliceosomal RNA [K14280]
118008383: U6 spliceosomal RNA [K14280]
118008384: U6 spliceosomal RNA [K14280]
118008385: U6 spliceosomal RNA [K14280]
118008386: U6 spliceosomal RNA [K14280]
118008387: U6 spliceosomal RNA [K14280]
118008420: small nuclear ribonucleoprotein E-like [K11097]
118008471: U6 spliceosomal RNA [K14280]
118008604: heterogeneous nuclear ribonucleoprotein C1/C2 [K12884]
HNRNPA1 (118008761): heterogeneous nuclear ribonucleoprotein A1 isoform X1 [K12741]
PRPF40B (118008873): pre-mRNA-processing factor 40 homolog B isoform X1 [K12821]
DDX23 (118008899): probable ATP-dependent RNA helicase DDX23 [K12858; EC 5.6.2.7]
118009045: U4 spliceosomal RNA [K14278]
118009046: U4 spliceosomal RNA [K14278]
118009048: U4 spliceosomal RNA [K14278]
118009057: U4 spliceosomal RNA [K14278]
118009059: U6 spliceosomal RNA [K14280]
118009060: U6 spliceosomal RNA [K14280]
118009061: U1 spliceosomal RNA [K14276]
118009062: U6 spliceosomal RNA [K14280]
118009063: U6 spliceosomal RNA [K14280]
118009064: U6 spliceosomal RNA [K14280]
118009065: U6 spliceosomal RNA [K14280]
118009067: U6 spliceosomal RNA [K14280]
118009068: U6 spliceosomal RNA [K14280]
118009070: U6 spliceosomal RNA [K14280]
118009071: U6 spliceosomal RNA [K14280]
118009382: U6 snRNA-associated Sm-like protein LSm3 [K12622]
HNRNPA1L2 (118009476): heterogeneous nuclear ribonucleoprotein A1-like 2 [K12741]
118009577: U6 snRNA-associated Sm-like protein LSm5 [K12624]
118009693: U6 spliceosomal RNA [K14280]
118009694: U6 spliceosomal RNA [K14280]
118009695: U6 spliceosomal RNA [K14280]
118009697: U6 spliceosomal RNA [K14280]
118009698: U6 spliceosomal RNA [K14280]
118009700: U6 spliceosomal RNA [K14280]
118009702: U6 spliceosomal RNA [K14280]
118009703: U6 spliceosomal RNA [K14280]
118009704: U6 spliceosomal RNA [K14280]
118009706: U6 spliceosomal RNA [K14280]
118009707: U6 spliceosomal RNA [K14280]
118009708: U6 spliceosomal RNA [K14280]
118009709: U6 spliceosomal RNA [K14280]
118009710: U6 spliceosomal RNA [K14280]
118009728: U1 spliceosomal RNA [K14276]
118009732: U1 spliceosomal RNA [K14276]
118009733: U2 spliceosomal RNA [K14277]
118009741: U4 spliceosomal RNA [K14278]
118009744: U4 spliceosomal RNA [K14278]
118009747: U4 spliceosomal RNA [K14278]
118009751: U4 spliceosomal RNA [K14278]
118009752: U4 spliceosomal RNA [K14278]
118009756: U4 spliceosomal RNA [K14278]
118009757: U4 spliceosomal RNA [K14278]
118009758: U6 spliceosomal RNA [K14280]
118009759: U6 spliceosomal RNA [K14280]
118009760: U6 spliceosomal RNA [K14280]
118009761: U6 spliceosomal RNA [K14280]
118009762: U6 spliceosomal RNA [K14280]
118009764: U6 spliceosomal RNA [K14280]
118009765: U6 spliceosomal RNA [K14280]
118009766: U6 spliceosomal RNA [K14280]
118009767: U6 spliceosomal RNA [K14280]
118009768: U6 spliceosomal RNA [K14280]
118009770: U6 spliceosomal RNA [K14280]
118009771: U6 spliceosomal RNA [K14280]
118009772: U6 spliceosomal RNA [K14280]
118009942: heterogeneous nuclear ribonucleoprotein A3-like [K12741]
PQBP1 (118010111): polyglutamine-binding protein 1 isoform X1 [K12865]
118010128: U1 spliceosomal RNA [K14276]
118010131: U2 spliceosomal RNA [K14277]
118010136: U4 spliceosomal RNA [K14278]
118010141: U6 spliceosomal RNA [K14280]
118010143: U6 spliceosomal RNA [K14280]
118010144: U6 spliceosomal RNA [K14280]
118010145: U6 spliceosomal RNA [K14280]
118010146: U6 spliceosomal RNA [K14280]
118010147: U6 spliceosomal RNA [K14280]
118010149: U6 spliceosomal RNA [K14280]
118010151: U6 spliceosomal RNA [K14280]
118010331: small nuclear ribonucleoprotein G-like [K11099]
118010532: U6 spliceosomal RNA [K14280]
118010538: U6 spliceosomal RNA [K14280]
118010541: U6 spliceosomal RNA [K14280]
118010546: U6 spliceosomal RNA [K14280]
118010551: U6 spliceosomal RNA [K14280]
118010555: U6 spliceosomal RNA [K14280]
118010559: U6 spliceosomal RNA [K14280]
118010564: U6 spliceosomal RNA [K14280]
118010569: U6 spliceosomal RNA [K14280]
118010571: U6 spliceosomal RNA [K14280]
118010577: U6 spliceosomal RNA [K14280]
118010590: U6 spliceosomal RNA [K14280]
118010593: U6 spliceosomal RNA [K14280]
118010596: U6 spliceosomal RNA [K14280]
118010602: U6 spliceosomal RNA [K14280]
118010619: U1 spliceosomal RNA [K14276]
118010629: U6 spliceosomal RNA [K14280]
DHX15 (118010658): pre-mRNA-splicing factor ATP-dependent RNA helicase DHX15 [K12820; EC 5.6.2.6]
118010909: U6 spliceosomal RNA [K14280]
118010911: U6 spliceosomal RNA [K14280]
118010912: U6 spliceosomal RNA [K14280]
118010913: U6 spliceosomal RNA [K14280]
118010914: U6 spliceosomal RNA [K14280]
118010915: U6 spliceosomal RNA [K14280]
118010916: U6 spliceosomal RNA [K14280]
118010917: U6 spliceosomal RNA [K14280]
118010918: U6 spliceosomal RNA [K14280]
118010919: U6 spliceosomal RNA [K14280]
118010920: U6 spliceosomal RNA [K14280]
118010921: U6 spliceosomal RNA [K14280]
118010922: U6 spliceosomal RNA [K14280]
118010923: U6 spliceosomal RNA [K14280]
118010924: U6 spliceosomal RNA [K14280]
118010925: U6 spliceosomal RNA [K14280]
118010927: U6 spliceosomal RNA [K14280]
118010928: U6 spliceosomal RNA [K14280]
118010929: U6 spliceosomal RNA [K14280]
118010930: U6 spliceosomal RNA [K14280]
118010931: U6 spliceosomal RNA [K14280]
118010932: U6 spliceosomal RNA [K14280]
118010933: U6 spliceosomal RNA [K14280]
118010941: U6 spliceosomal RNA [K14280]
118010944: U6 spliceosomal RNA [K14280]
118010968: U1 spliceosomal RNA [K14276]
118010970: U2 spliceosomal RNA [K14277]
118010984: U4 spliceosomal RNA [K14278]
118010989: U4 spliceosomal RNA [K14278]
118010991: U4 spliceosomal RNA [K14278]
118010993: U4 spliceosomal RNA [K14278]
118010998: U4 spliceosomal RNA [K14278]
118011000: U5 spliceosomal RNA [K14279]
118011001: U5 spliceosomal RNA [K14279]
118011002: U6 spliceosomal RNA [K14280]
118011003: U6 spliceosomal RNA [K14280]
118011004: U6 spliceosomal RNA [K14280]
118011005: U6 spliceosomal RNA [K14280]
118011007: U6 spliceosomal RNA [K14280]
118011008: U6 spliceosomal RNA [K14280]
118011009: U6 spliceosomal RNA [K14280]
118011010: U6 spliceosomal RNA [K14280]
118011011: U6 spliceosomal RNA [K14280]
118011028: U6 spliceosomal RNA [K14280]
CRNKL1 (118011187): crooked neck-like protein 1 [K12869]
SNRPB2 (118011216): U2 small nuclear ribonucleoprotein B'' [K11094]
NCBP2L (118011300): LOW QUALITY PROTEIN: nuclear cap-binding protein subunit 2-like [K12883]
SNRPB (118011319): small nuclear ribonucleoprotein-associated proteins B and B' [K11086]
118011442: small nuclear ribonucleoprotein G-like [K11099]
CTNNBL1 (118011466): beta-catenin-like protein 1 [K12864]
SRSF6 (118011497): serine/arginine-rich splicing factor 6 [K12893]
118011598: small nuclear ribonucleoprotein G-like [K11099]
118011618: U6 spliceosomal RNA [K14280]
118011619: U6 spliceosomal RNA [K14280]
118011621: U6 spliceosomal RNA [K14280]
118011622: U6 spliceosomal RNA [K14280]
118011623: U6 spliceosomal RNA [K14280]
118011624: U6 spliceosomal RNA [K14280]
118011626: U6 spliceosomal RNA [K14280]
118011627: U6 spliceosomal RNA [K14280]
118011628: U6 spliceosomal RNA [K14280]
118011643: U2 spliceosomal RNA [K14277]
118011651: U2 spliceosomal RNA [K14277]
SF3B1 (118012183): splicing factor 3B subunit 1 isoform X1 [K12828]
HNRNPA3 (118012292): heterogeneous nuclear ribonucleoprotein A3 isoform X1 [K12741]
118012342: U1 spliceosomal RNA [K14276]
PRPF40A (118012441): pre-mRNA-processing factor 40 homolog A isoform X1 [K12821]
